MapMan bin: Amino acid metabolism > biosynthesis > pyruvate family > pyruvate-derived amino acids > ketol-acid reductoisomerase
Species: Miscanthus sinensis
Database: MapMan bin assignment (PLAZA 5.0)
Identifier: 4.1.3.2.2
Parent bin: Amino acid metabolism > biosynthesis > pyruvate family > pyruvate-derived amino acids

Genes assigned to this bin (4):
- Misin17G249700
- Misin16G242200
- Misin05G231900
- Misin06G204700
